A KEGG organism pathway
Organism: Diospyros lotus (date-plum) (Eukaryotes > Plants > Eudicots > Ebony family)
The steps and any description are KEGG's general ones. This genome's genes are matched to them by orthology.
Only part of this genome's gene assignments is listed here.

Reaction sequence 1 (genes listed for only part of it)
1) Nitrate => Nitrite. Nitrite + NAD+ + H2O <=> Nitrate + NADH + H+ (R00794, EC 1.7.1.1, 1.7.1.2). Catalysed by nitrate reductase (NAD(P)H): 127808322. Alternatively: Nitrite + NADP+ + H2O <=> Nitrate + NADPH + H+ (R00796, EC 1.7.1.2, 1.7.1.3). Catalysed by nitrate reductase (NAD(P)H): 127808322.
2) Nitrite => Ammonia. Reaction R00790 or R00787 or R00789.

Further reactions
* L-Glutamine => L-Glutamate. 2 L-Glutamate + 2 Oxidized ferredoxin <=> L-Glutamine + 2-Oxoglutarate + 2 Reduced ferredoxin + 2 H+ (R00021, EC 1.4.7.1). Catalysed by glutamate synthase (ferredoxin): 127790812.
* L-Glutamate <=> Ammonia. L-Glutamate + NADP+ + H2O <=> 2-Oxoglutarate + Ammonia + NADPH + H+ (R00248, EC 1.4.1.4). Catalysed by glutamate dehydrogenase (NADP+): 127795463.
* L-Glutamine => L-Glutamate. 2 L-Glutamate + NAD+ <=> L-Glutamine + 2-Oxoglutarate + NADH + H+ (R00093, EC 1.4.1.14). Catalysed by glutamate synthase (NADH): 127788239.
* CO2 => HCO3-. HCO3- + H+ <=> CO2 + H2O (R10092, EC 4.2.1.1). Catalysed by carbonic anhydrase: 127789068, 127790002, 127790004, 127790005, 127790009.
* HCO3- + Cyanate => Carbamate. Cyanate + H+ + HCO3- <=> CO2 + Carbamate (R03546, EC 4.2.1.104). Catalysed by cyanate lyase: 127799233.
* Formamide => Ammonia + Formate. Formamide + H2O <=> Formate + Ammonia (R00524, EC 3.5.1.49). Catalysed by formamidase: 127803637.

Name of this pathway: Nitrogen metabolism - Diospyros lotus (date-plum)
KEGG pathway dlt00910
Class: Metabolism > Energy metabolism

Modules complete in this genome
* Assimilatory nitrate reduction, nitrate => ammonia (M00531)
